Organism: Microbulbifer yueqingensis. Proteins placed by automatic annotation (unreviewed entries).

Sub-pathway: pyridoxine 5'-phosphate from D-erythrose 4-phosphate
Step 2 of 5: 4-phosphoerythronate dehydrogenase (EC 1.1.1.290). Genes: pdxB (SAMN05216212_2127, A0A1G9AT25)
  4-phospho-D-erythronate + NAD(+) = (R)-3-hydroxy-2-oxo-4-phosphooxybutanoate + NADH + H(+) [RHEA:18829]
Step 3 of 5: phosphoserine transaminase (EC 2.6.1.52). Genes: serC (SAMN05216212_0132, A0A1G8UHB7)
  4-(phosphooxy)-L-threonine + 2-oxoglutarate = (R)-3-hydroxy-2-oxo-4-phosphooxybutanoate + L-glutamate [RHEA:16573]
  O-phospho-L-serine + 2-oxoglutarate = 3-phosphooxypyruvate + L-glutamate [RHEA:14329]
Step 4 of 5: 4-hydroxythreonine-4-phosphate dehydrogenase (EC 1.1.1.262). Genes: pdxA (SAMN05216212_2499, A0A1G9CGX8)
  4-(phosphooxy)-L-threonine + NAD(+) = 3-amino-2-oxopropyl phosphate + CO2 + NADH [RHEA:32275]
Step 5 of 5: pyridoxine 5'-phosphate synthase (EC 2.6.99.2). Genes: pdxJ (SAMN05216212_0322, A0A1G8UXX6)
  3-amino-2-oxopropyl phosphate + 1-deoxy-D-xylulose 5-phosphate = pyridoxine 5'-phosphate + phosphate + 2 H2O + H(+) [RHEA:15265]

Pathway: pyridoxine 5'-phosphate biosynthesis (cofactor biosynthesis) in Microbulbifer yueqingensis.
